Acylcarnitine non-3-enoylcarnitine (SMP0123417, PW124873)

Organism: Homo sapiens
Category: Metabolite Pathway / Metabolic

Summary
non-3-enoylcarnitine is an acylcarnitine. The general role of acylcarnitines is to transport acyl-groups, organic acids and fatty acids, from the cytoplasm into the mitochondria so that they can be broken down to produce energy. As part of this process, non-3-enoic acid is first transported into the cell via the long-chain fatty acid transport protein 1 (FATP1). Once inside the cell it undergoes a reaction to form an acyl-CoA derivative called non-3-enoyl-CoA. This reaction is facilitated by the long-chain fatty-acid CoA ligase 1 protein, which adds a CoA moiety to appropriate acyl groups. Many acyl-CoA groups will then further react with other zwitterionic compounds such as carnitine (to form acylcarnitines) and amino acids (to form acyl amides). The carnitine needed to form acylcarnitines inside the cell is transported into the cell by the organic cation/carnitine transporter 2. In forming an acylcarnitine derivative, non-3-enoyl-CoA reacts with L-carnitine to form non-3-enoylcarnitine. This reaction is catalyzed by carnitine O-palmitoyltransferase. This enzyme resides in the mitochondrial outer membrane. While this reaction takes place, the non-3-enoylcarnitine is moved into the mitochondrial intermembrane space. Following the reaction, the newly synthesized acylcarnitine is transported into the mitochondrial matrix by a mitochondrial carnitine/acylcarnitine carrier protein found in the mitochondrial inner membrane. Once in the matrix, non-3-enoylcarnitine can react with the carnitine O-palmitoyltransferase 2 enzyme found in the mitochondrial inner membrane to once again form non-3-enoyl-CoA and L-carnitine. non-3-enoyl-CoA then enters into the mitochondrial beta-oxidation pathway to form aceytl-CoA. Acetyl-CoA can go on to enter the TCA cycle, or it can react with L-carnitine to form L-acetylcarnitine in a reaction catalyzed by Carnitine O-acetyltransferase. This reaction can occur in both directions, and L-acetylcarnitine and CoA can react to form acetyl-CoA and L-carnitine in certain circumstances. Finally, acetyl-CoA in the cytosol can be catalyzed by acetyl-CoA carboxylase 1 to form malonyl-CoA, which inhibits the action of carnitine O-palmitoyltransferase 1, thereby preventing non-3-enoylcarnitine from forming and thereby preventing it from being transported into the mitochondria.

Proteins
Carnitine O-palmitoyltransferase 1, liver isoform (CPT1A, P50416); Long-chain fatty acid transport protein 1 (SLC27A1, Q6PCB7); Mitochondrial carnitine/acylcarnitine carrier protein (SLC25A20, O43772); Long-chain-fatty-acid--CoA ligase 1 (ACSL1, P33121); Acetyl-CoA carboxylase 1 (ACACA, Q13085); Malonyl-CoA decarboxylase, mitochondrial (MLYCD, O95822); Carnitine O-palmitoyltransferase 2, mitochondrial (CPT2, P23786); Carnitine O-acetyltransferase (CRAT, P43155); Transporter

Genes in the diagram
SLC22A5

Compounds and other labels in the diagram
Acetyl-CoA; Adenosine monophosphate; Adenosine triphosphate; Biotin; Carbon dioxide; Coenzyme A; Fatty Acids; L-Acetylcarnitine; L-Carnitine; Magnesium; Malonyl-CoA; Manganese; Pyrophosphate

Reactions among these elements
1. Malonyl-CoA => Acetyl-CoA + Carbon dioxide; catalysed by Malonyl-CoA decarboxylase, mitochondrial (MLYCD)
2. Acetyl-CoA + L-Carnitine <=> L-Acetylcarnitine + Coenzyme A; catalysed by Carnitine O-acetyltransferase (CRAT)
3. L-Acetylcarnitine + L-Carnitine => Acetyl-CoA + Coenzyme A; catalysed by Carnitine O-acetyltransferase (CRAT)
4. Acetyl-CoA => Malonyl-CoA; catalysed by Acetyl-CoA carboxylase 1 (ACACA)

References
PMID 1607358, PMID 8584017, PMID 14702039, PMID 12189492, PMID 7892212